Trehalose biosynthesis in Crossiella cryophila

Class: Glycan biosynthesis. Proteins placed by automatic annotation (unreviewed entries).

Other members. Genes: HNR67_003473 (A0A7W7CA95)
